Organism: Buchnera aphidicola (Therioaphis trifolii). Proteins placed by automatic annotation (unreviewed entries).

Member: glycine hydroxymethyltransferase (EC 2.1.2.1). Genes: glyA (D9V81_01005, A0A4D6YMK3)
  (6R)-5,10-methylene-5,6,7,8-tetrahydrofolate + glycine + H2O = (6S)-5,6,7,8-tetrahydrofolate + L-serine [RHEA:15481]
Member: methylenetetrahydrofolate reductase (NADH) (EC 1.5.1.54); methylenetetrahydrofolate reductase [NAD(P)H] (EC 1.5.1.20). Genes: metF (D9V81_00200, A0A4D6YAP1)
  (6S)-5-methyl-5,6,7,8-tetrahydrofolate + NAD(+) = (6R)-5,10-methylene-5,6,7,8-tetrahydrofolate + NADH + H(+) [RHEA:19821]
Member: methenyltetrahydrofolate cyclohydrolase (EC 3.5.4.9); methylenetetrahydrofolate dehydrogenase (NADP(+)) (EC 1.5.1.5). Genes: folD (D9V81_01640, A0A4D6YMH9)
  (6R)-5,10-methenyltetrahydrofolate + H2O = (6R)-10-formyltetrahydrofolate + H(+) [RHEA:23700]
  (6R)-5,10-methylene-5,6,7,8-tetrahydrofolate + NADP(+) = (6R)-5,10-methenyltetrahydrofolate + NADPH [RHEA:22812]

Pathway: tetrahydrofolate interconversion (one-carbon metabolism) in Buchnera aphidicola (Therioaphis trifolii).
